Organism: Phaeoacremonium minimum UCRPA7. Proteins placed by automatic annotation (unreviewed entries).

Member: enoyl-CoA hydratase 2 (EC 4.2.1.119); (3R)-hydroxyacyl-CoA dehydrogenase (EC 1.1.1.n12). Genes: UCRPA7_5563 (R8BI86)
  a (3R)-3-hydroxyacyl-CoA = a (2E)-enoyl-CoA + H2O [RHEA:26526]
  a (3R)-3-hydroxyacyl-CoA + NAD(+) = a 3-oxoacyl-CoA + NADH + H(+) [RHEA:32711]
Other members. Genes: UCRPA7_6068 (R8BGC9), UCRPA7_938 (R8BVY5)

Pathway: fatty acid beta-oxidation (lipid metabolism) in Phaeoacremonium minimum UCRPA7.
